A KEGG organism pathway
Organism: Drosophila persimilis (Eukaryotes > Animals > Insects > Diptera)
The steps and any description are KEGG's general ones. This genome's genes are matched to them by orthology.

Reaction sequence 1:
(1) Propanoyl-CoA <=> Propenoyl-CoA. Electron-transferring flavoprotein + Propanoyl-CoA <=> Reduced electron-transferring flavoprotein + Propenoyl-CoA (R04432, EC 1.3.8.1). Catalysed by butyryl-CoA dehydrogenase: Arc42 (6594625), 6591392. Alternatively: Propanoyl-CoA + Oxygen <=> Propenoyl-CoA + Hydrogen peroxide (R12356, EC 1.3.3.6). Catalysed by acyl-CoA oxidase: ACOX1 (6593050), 6600199, Acox3 (6593651), 6597954, Acox57D-d (6601621), Acox57D-p (6601568).
(2) Propenoyl-CoA <=> 3-Hydroxypropionyl-CoA. 3-Hydroxypropionyl-CoA <=> Propenoyl-CoA + H2O (R03045, EC 4.2.1.17). Catalysed by enoyl-CoA hydratase: Echs1 (6592438); enoyl-CoA hydratase / long-chain 3-hydroxyacyl-CoA dehydrogenase: Mtpalpha (6589537).
(3) 3-Hydroxypropionyl-CoA => 3-Hydroxypropanoate. 3-Hydroxypropanoate + CoA <=> 3-Hydroxypropionyl-CoA + H2O (R03158, EC 3.1.2.4). Catalysed by 3-hydroxyisobutyryl-CoA hydrolase: Hibch (6594815).
(4) 3-Hydroxypropanoate <=> 3-Oxopropanoate. 3-Hydroxypropanoate + NAD+ <=> 3-Oxopropanoate + NADH + H+ (R01608, EC 1.1.1.59). Catalysed by 3-hydroxyisobutyrate/3-hydroxypropionate dehydrogenase: 6591227.
(5) 3-Oxopropanoate => Acetyl-CoA. 3-Oxopropanoate + CoA + NAD+ <=> Acetyl-CoA + CO2 + NADH + H+ (R00705, EC 1.2.1.18, 1.2.1.27). Catalysed by malonate-semialdehyde dehydrogenase (acetylating) / methylmalonate-semialdehyde dehydrogenase: 6598146. Alternatively: 3-Oxopropanoate + CoA + NADP+ <=> Acetyl-CoA + CO2 + NADPH + H+ (R00706, EC 1.2.1.18). Catalysed by malonate-semialdehyde dehydrogenase (acetylating) / methylmalonate-semialdehyde dehydrogenase: 6598146.

Further reactions:
- Propanoyl-CoA <=> Propionyladenylate. Propionyladenylate + CoA <=> AMP + Propanoyl-CoA (R00926, EC 6.2.1.1, 6.2.1.17). Catalysed by acetyl-CoA synthetase: AcCoAS (6601138); propionyl-CoA synthetase: 6591653.
- Propionyladenylate <=> Propanoate. ATP + Propanoate <=> Diphosphate + Propionyladenylate (R01354, EC 6.2.1.1, 6.2.1.17). Catalysed by acetyl-CoA synthetase: AcCoAS; propionyl-CoA synthetase: 6591653.
- Thiamin diphosphate + 2-Oxobutanoate => 2-(alpha-Hydroxypropyl)thiamine diphosphate. 2-Oxobutanoate + Thiamin diphosphate <=> 2-(alpha-Hydroxypropyl)thiamine diphosphate + CO2 (R10996, EC 1.2.4.4). Catalysed by 2-oxoisovalerate dehydrogenase E1 component subunit alpha: BckdhA (6591427); 2-oxoisovalerate dehydrogenase E1 component subunit beta: BckdhB (6597984).
- 2-(alpha-Hydroxypropyl)thiamine diphosphate + Enzyme N6-(lipoyl)lysine <=> Enzyme N6-(S-propyldihydrolipoyl)lysine + Thiamin diphosphate (R10997, EC 1.2.4.4). Catalysed by 2-oxoisovalerate dehydrogenase E1 component subunit alpha: BckdhA; 2-oxoisovalerate dehydrogenase E1 component subunit beta: BckdhB.
- Enzyme N6-(S-propyldihydrolipoyl)lysine => Enzyme N6-(dihydrolipoyl)lysine + Propanoyl-CoA. Propanoyl-CoA + Enzyme N6-(dihydrolipoyl)lysine <=> CoA + Enzyme N6-(S-propyldihydrolipoyl)lysine (R10998, EC 2.3.1.168). Catalysed by 2-oxoisovalerate dehydrogenase E2 component (dihydrolipoyl transacylase): Dbct (6600400).
- Enzyme N6-(dihydrolipoyl)lysine => Enzyme N6-(lipoyl)lysine. Enzyme N6-(dihydrolipoyl)lysine + NAD+ <=> Enzyme N6-(lipoyl)lysine + NADH + H+ (R07618, EC 1.8.1.4). Catalysed by dihydrolipoyl dehydrogenase: 6598891.
- beta-Alanine <=> 3-Oxopropanoate. beta-Alanine + 2-Oxoglutarate <=> 3-Oxopropanoate + L-Glutamate (R00908, EC 2.6.1.19). Catalysed by 4-aminobutyrate aminotransferase / (S)-3-amino-2-methylpropionate transaminase: Gabat (6603329).
- Acetyl-CoA => Malonyl-CoA. ATP + Acetyl-CoA + HCO3- <=> ADP + Orthophosphate + Malonyl-CoA (R00742, EC 6.4.1.2). Catalysed by acetyl-CoA carboxylase / biotin carboxylase 1: ACC (6590554).
- (S)-Methylmalonate semialdehyde => Propanoyl-CoA. (S)-Methylmalonate semialdehyde + CoA + NAD+ <=> Propanoyl-CoA + CO2 + NADH + H+ (R00935, EC 1.2.1.27). Catalysed by malonate-semialdehyde dehydrogenase (acetylating) / methylmalonate-semialdehyde dehydrogenase: 6598146.
- Succinate <=> Succinyl-CoA. GTP + Succinate + CoA <=> GDP + Orthophosphate + Succinyl-CoA (R00432, EC 6.2.1.4). Catalysed by succinyl-CoA synthetase alpha subunit: Scsalpha1 (6595855), Scsalpha2 (6596654); succinyl-CoA synthetase beta subunit: ScsbetaG (6600305), ScsbetaA (6591489).
- 2-Hydroxybutanoic acid <=> 2-Oxobutanoate. 2-Hydroxybutanoic acid + NAD+ <=> 2-Oxobutanoate + NADH + H+ (R01000, EC 1.1.1.27). Catalysed by L-lactate dehydrogenase: 6592651, 113566722.

This pathway is Propanoate metabolism - Drosophila persimilis.
KEGG pathway dpe00640
Class: Metabolism > Carbohydrate metabolism

Modules complete in this genome:
- Malonate semialdehyde pathway, propanoyl-CoA => acetyl-CoA (M00013)
